Organism: Methanosarcina mazei Go1, genome GCF_000007065.1 (Euryarchaeota); 1 of 7 orthologous groups of one pathway present.

- DotG, Type IVB secretion/DNA transfer system protein DotG/IcmE, contains pentapeptide repeats (COG1357): MM_RS13215 (WP_048041152.1, 201 aa), MM_RS16875 (WP_048038434.1, 371 aa)
Not found in this genome: DotC (COG6034), DotD (COG6035), DotE (COG6036), DotF (COG6037), DotH (COG6038), DotN (COG6039)

Pathway or system: Type IVB secretion/DNA transfer system.
